One subsystem of Corynebacterium-Pseudopelargi (paromita98/RECONSTRUCTION-OF-GENOME-SCALE-METABOLIC-MODEL), a genome-scale metabolic model of Corynebacterium pseudopelargi: 15 reactions and 2 genes.

1. 3-Hydroxypropionyl-CoA hydro-lyase, EC 4.2.1.116
   3-Hydroxypropanoyl-CoA <-> H2O + Acrylyl-CoA  (cytosol)

2. rxn02260, EC 3.1.2.4
   H2O + 3-Hydroxypropanoyl-CoA -> 2 H+ + CoA + Hydracrylic acid  (cytosol)
   Genes: NZ_CP033898_1_1617626_1616610

3. 3-hydroxypropanoate:NAD+ oxidoreductase, EC 1.1.1.59
   NAD + Hydracrylic acid <-> H+ + NADH + 3-Oxopropanoate  (cytosol)
   Genes: NZ_CP033898_1_152448_154079

4. 3-Oxopropanoate:NAD+ oxidoreductase (decarboxylating, CoA-acetylating), EC 1.2.1.18
   NAD + CoA + 3-Oxopropanoate -> CO2 + NADH + Acetyl-CoA  (cytosol)

5. 3-Oxopropanoate:NADP+ oxidoreductase (decarboxylating, CoA-acetylating), EC 1.2.1.18
   NADP + CoA + 3-Oxopropanoate -> CO2 + NADPH + Acetyl-CoA  (cytosol)

6. 3-oxopropanoate:NADP+ oxidoreductase (CoA-malonylating), EC 1.2.1.18
   NADP + CoA + 3-Oxopropanoate <-> H+ + NADPH + Malonyl-CoA  (cytosol)

7. rxn02261, EC 3.1.2.4
   H2O + 3-Hydroxypropanoyl-CoA -> 2 H+ + CoA + Hydracrylic acid  (cytosol)
   Genes: NZ_CP033898_1_1617626_1616610

8. 3-Hydroxy-2-methylpropanoyl-CoA hydrolase, EC 3.1.2.4
   H2O + 3-Hydroxyisobutyryl-CoA -> 2 H+ + CoA + 3-Hydroxyisobutyrate  (cytosol)
   Genes: NZ_CP033898_1_1617626_1616610

9. (S)-3-Hydroxyisobutyryl-CoA hydrolase, EC 3.1.2.4
   H2O + (S)-3-Hydroxyisobutyryl-CoA -> H+ + CoA + 3-Hydroxyisobutyrate  (cytosol)
   Genes: NZ_CP033898_1_1617626_1616610

10. acyl-CoA oxidase (octadecanoyl-CoA), peroxisomal, EC 1.3.3.6
   H+ + O2 + strcoa -> H2O2 + (2E)-Octadecenoyl-CoA  (cytosol)

11. acyl-CoA oxidase (hexadecanoyl-CoA), peroxisomal, EC 1.3.3.6
   O2 + Palmitoyl-CoA -> H2O2 + (2E)-Hexadecenoyl-CoA  (cytosol)

12. acyl-CoA oxidase, EC 1.3.3.6
   O2 + Myristoyl-CoA -> H2O2 + (2E)-Tetradecenoyl-CoA  (cytosol)

13. acyl-CoA oxidase (dodecanoyl-CoA), peroxisomal, EC 1.3.3.6
   O2 + Lauroyl-CoA -> H2O2 + (2E)-Dodecenoyl-CoA  (cytosol)

14. acyl-CoA oxidase (decanoyl-CoA), peroxisomal, EC 1.3.3.6
   O2 + Decanoyl-CoA -> H2O2 + (2E)-Decenoyl-CoA  (cytosol)

15. 3-Hydroxy-2-methylpropanoyl-CoA hydrolase, EC 3.1.2.4
   H2O + 3-Hydroxyisobutyryl-CoA -> 2 H+ + CoA + (2R)-3-hydroxy-2-methylpropanoate  (cytosol)
   Genes: NZ_CP033898_1_1617626_1616610

Genes: NZ_CP033898_1_152448_154079, NZ_CP033898_1_1617626_1616610

Subsystem: propanoyl-CoA degradation II